A KEGG organism pathway
Organism: Natrinema sp. J7-2 (Prokaryotes > Archaea > Methanobacteriota > Natrinema)
Genes are placed on KEGG's reference pathway by orthology. The organism may not use every step.
Only part of this genome's gene assignments is listed here.

Reactions
- D-Ribose 5-phosphate + D-Glyceraldehyde 3-phosphate + L-Glutamine => Pyridoxal phosphate. D-Ribose 5-phosphate + D-Glyceraldehyde 3-phosphate + L-Glutamine <=> Pyridoxal phosphate + L-Glutamate + 3 H2O + Orthophosphate (R10089, EC 4.3.3.6). Catalysed by pyridoxal 5'-phosphate synthase pdxS subunit: NJ7G_2476; pyridoxal 5'-phosphate synthase pdxT subunit: NJ7G_2873.
- O-Phospho-4-hydroxy-L-threonine => 4-Hydroxy-L-threonine. O-Phospho-4-hydroxy-L-threonine + H2O <=> 4-Hydroxy-L-threonine + Orthophosphate (R05086, EC 4.2.3.1). Catalysed by threonine synthase: NJ7G_0255, NJ7G_1990, NJ7G_2180.
- Pyridoxine <=> Pyridoxal. Pyridoxine + NADP+ <=> Pyridoxal + NADPH + H+ (R01708, EC 1.1.1.65). Catalysed by pyridoxine 4-dehydrogenase: NJ7G_4251.

The pathway described above: Vitamin B6 metabolism - Natrinema sp. J7-2
KEGG pathway nat00750
Class: Metabolism > Metabolism of cofactors and vitamins

Modules complete in this genome
- Pyridoxal phosphate biosynthesis, R5P + glyceraldehyde-3P + glutamine => pyridoxal-P (M00916)
